XMP biosynthesis via de novo pathway in Canibacter oris

Class: Purine metabolism. Proteins placed by automatic annotation (unreviewed entries).

Sub-pathway: XMP from IMP
Step 1 of 1: IMP dehydrogenase (EC 1.1.1.205). Genes: guaB (F5897_001572, A0A840DL85)
  IMP + NAD(+) + H2O = XMP + NADH + H(+) [RHEA:11708]
